Organism: Alkalitalea saponilacus. Proteins placed by automatic annotation (unreviewed entries).

Member: UDP-glucose 4-epimerase (EC 5.1.3.2). Genes: SAMN03080601_01571 (A0A1T5FAQ9)
  UDP-alpha-D-glucose = UDP-alpha-D-galactose [RHEA:22168]

Pathway: galactose metabolism (carbohydrate metabolism) in Alkalitalea saponilacus.
